A KEGG organism pathway
Organism: Flagellimonas rhodophyticola (Prokaryotes > Bacteria > Bacteroidota > Flagellimonas)
Projected from a reference pathway through KEGG orthologs, so not all of it need apply to this organism.
Only part of this genome's gene assignments is listed here.

## Reactions
UDP-N-acetyl-alpha-D-glucosamine => UDP-3-O-(3-hydroxytetradecanoyl)-N-acetylglucosamine. (3R)-3-Hydroxytetradecanoyl-[acyl-carrier protein] + UDP-N-acetyl-alpha-D-glucosamine <=> Acyl-carrier protein + UDP-3-O-(3-hydroxytetradecanoyl)-N-acetylglucosamine (R04567, EC 2.3.1.129). Catalysed by UDP-N-acetylglucosamine acyltransferase: lpxA (ACOKFG_11235).
UDP-2,3-bis(3-hydroxytetradecanoyl)glucosamine + Lipid X => Lipid A disaccharide. UDP-2,3-bis(3-hydroxytetradecanoyl)glucosamine + Lipid X <=> UDP + Lipid A disaccharide (R04606, EC 2.4.1.182). Catalysed by lipid-A-disaccharide synthase: lpxB (ACOKFG_00685).

This pathway is Lipopolysaccharide biosynthesis - Flagellimonas rhodophyticola.
KEGG pathway frh00540
Class: Metabolism > Glycan biosynthesis and metabolism

Lipopolysaccharide (LPS) is the major component of the outer membrane of Gram-negative bacteria consisting of three domains: a hydrophobic anchor called lipid A, a non-repeating core oligosaccharide (OS) and a repetitive glycan polymer called O-antigen or O-polysaccharide (O-PS). The enzymes for the biosynthesis of lipid A are well conserved among Gram-negative bacterial species. The core OS connecting lipid A with O-antigen is divided into inner and outer parts. Five core types, K-12 and R1-R4, are identified in Escherichia coli, with the common inner part composed of Kdo (ketodeoxyoctulosonic acid) and Hep (heptose) residues and the outer part made of various sugar residues. O-antigen is the most variable part used for serotyping of pathogenic Escherichia coli, where about 170 types are known. All three domains are involved in toxicity, pathogenicity, antimicrobial resistance and other activities.
